Organism: Rudaeicoccus suwonensis. Proteins placed by automatic annotation (unreviewed entries).

Sub-pathway: L-alanine and anthranilate from L-kynurenine
Step 1 of 1: kynureninase (EC 3.7.1.3). Genes: BKA23_0936 (A0A561E998)
  L-kynurenine + H2O = anthranilate + L-alanine + H(+) [RHEA:16813]
  3-hydroxy-L-kynurenine + H2O = 3-hydroxyanthranilate + L-alanine + H(+) [RHEA:25143]

Pathway: L-kynurenine degradation (amino-acid degradation) in Rudaeicoccus suwonensis.
